Selenocompound metabolism - Marinomonas sp. MWYL1
KEGG pathway mmw00450
Organism: Marinomonas sp. MWYL1 (Prokaryotes > Bacteria > other Gammaproteobacteria > Marinomonas)
Genes are placed on KEGG's reference pathway by orthology. The organism may not use every step.
Class: Metabolism > Metabolism of other amino acids

Reactions:
L-Selenocysteine => L-Alanine + Hydrogen selenide. L-Selenocysteine + Reduced acceptor <=> Hydrogen selenide + L-Alanine + Acceptor (R03599, EC 4.4.1.16). Catalysed by cysteine desulfurase / selenocysteine lyase: Mmwyl1_1347, Mmwyl1_4450.
Selenate => Adenylyl selenate. ATP + Selenate <=> Diphosphate + Adenylyl selenate (R04929, EC 2.7.7.4). Catalysed by sulfate adenylyltransferase subunit 1: Mmwyl1_2183; sulfate adenylyltransferase subunit 2: Mmwyl1_2182.
L-Selenocysteine => L-Selenocystathionine. O-Phosphorylhomoserine + L-Selenocysteine <=> L-Selenocystathionine + Orthophosphate (R04944, EC 2.5.1.48). Catalysed by cystathionine gamma-synthase: Mmwyl1_3697.
L-Selenocystathionine => Selenohomocysteine. L-Selenocystathionine + H2O <=> Selenohomocysteine + Ammonia + Pyruvate (R04941, EC 4.4.1.13). Catalysed by cysteine-S-conjugate beta-lyase: Mmwyl1_3936; cysteine-S-conjugate beta-lyase: Mmwyl1_3512.
Selenohomocysteine => L-Selenomethionine. Selenohomocysteine + 5-Methyltetrahydropteroyltri-L-glutamate <=> L-Selenomethionine + Tetrahydropteroyltri-L-glutamate (R09365, EC 2.1.1.13, 2.1.1.14). Catalysed by 5-methyltetrahydrofolate--homocysteine methyltransferase: Mmwyl1_2169; 5-methyltetrahydropteroyltriglutamate--homocysteine methyltransferase: Mmwyl1_0388.
L-Selenomethionine => Selenomethionyl-tRNA(Met). ATP + L-Selenomethionine + tRNA(Met) <=> AMP + Diphosphate + Selenomethionyl-tRNA(Met) (R04773, EC 6.1.1.10). Catalysed by methionyl-tRNA synthetase: Mmwyl1_1546.
L-Selenocysteine => L-Selenocystathionine. O-Succinyl-L-homoserine + L-Selenocysteine <=> L-Selenocystathionine + Succinate (R04946, EC 2.5.1.48). Catalysed by cystathionine gamma-synthase: Mmwyl1_3697.
Selenite => Hydrogen selenide. Hydrogen selenide + 3 NADP+ + 3 H2O <=> Selenite + 3 NADPH + 5 H+ (R03596, EC 1.8.1.9). Catalysed by thioredoxin reductase (NADPH): Mmwyl1_3225.
Methylselenic acid => Methaneselenol. 2 NADPH + 2 H+ + Methylselenic acid <=> 2 NADP+ + 2 H2O + Methaneselenol (R09372, EC 1.8.1.9). Catalysed by thioredoxin reductase (NADPH): Mmwyl1_3225.
